A KEGG organism pathway
Organism: Thunnus thynnus (Atlantic bluefin tuna) (Eukaryotes > Animals > Fishes > other Teleostei)
The steps and any description are KEGG's general ones. This genome's genes are matched to them by orthology.

[Reaction sequence 1]
1) Pantothenate => D-4'-Phosphopantothenate. ATP + Pantothenate <=> ADP + D-4'-Phosphopantothenate (R03018, EC 2.7.1.33). Catalysed by type II pantothenate kinase: pank1a (137197288), pank2 (137199417).
2) D-4'-Phosphopantothenate => (R)-4'-Phosphopantothenoyl-L-cysteine. ATP + D-4'-Phosphopantothenate + L-Cysteine <=> AMP + Diphosphate + (R)-4'-Phosphopantothenoyl-L-cysteine (R04230, EC 6.3.2.51). Catalysed by phosphopantothenate---cysteine ligase (ATP): ppcs (137181354).
3) (R)-4'-Phosphopantothenoyl-L-cysteine => Pantetheine 4'-phosphate. (R)-4'-Phosphopantothenoyl-L-cysteine <=> Pantetheine 4'-phosphate + CO2 (R03269, EC 4.1.1.36). Catalysed by phosphopantothenoylcysteine decarboxylase: ppcdc (137183094).
4) Pantetheine 4'-phosphate <=> Dephospho-CoA. ATP + Pantetheine 4'-phosphate <=> Diphosphate + Dephospho-CoA (R03035, EC 2.7.7.3). Catalysed by phosphopantetheine adenylyltransferase / dephospho-CoA kinase: coasy (137171648).
5) Dephospho-CoA => CoA. ATP + Dephospho-CoA <=> ADP + CoA (R00130, EC 2.7.1.24). Catalysed by dephospho-CoA kinase: dcakd (137171908); phosphopantetheine adenylyltransferase / dephospho-CoA kinase: coasy.

[Reaction sequence 2]
1) Uracil <=> 5,6-Dihydrouracil. 5,6-Dihydrouracil + NADP+ <=> Uracil + NADPH + H+ (R00978, EC 1.3.1.2). Catalysed by dihydropyrimidine dehydrogenase (NADP+): dpydb (137193637).
2) 5,6-Dihydrouracil => 3-Ureidopropionate. 5,6-Dihydrouracil + H2O <=> 3-Ureidopropionate (R02269, EC 3.5.2.2). Catalysed by dihydropyrimidinase: dpys (137191897).
3) 3-Ureidopropionate => beta-Alanine. 3-Ureidopropionate + H2O <=> beta-Alanine + CO2 + Ammonia (R00905, EC 3.5.1.6). Catalysed by beta-ureidopropionase: upb1 (137191986).
4) New starting compound: Thymine => (R)-5,6-Dihydrothymine. (R)-5,6-Dihydrothymine + NADP+ <=> Thymine + NADPH + H+ (R01415, EC 1.3.1.2). Catalysed by dihydropyrimidine dehydrogenase (NADP+): dpydb.
5) (R)-5,6-Dihydrothymine => (R)-3-Ureidoisobutyrate. (R)-5,6-Dihydrothymine + H2O <=> (R)-3-Ureidoisobutyrate (R03055, EC 3.5.2.2). Catalysed by dihydropyrimidinase: dpys.
6) (R)-3-Ureidoisobutyrate => (R)-3-Amino-2-methylpropanoate. (R)-3-Ureidoisobutyrate + H2O <=> (R)-3-Amino-2-methylpropanoate + CO2 + Ammonia (R04666, EC 3.5.1.6). Catalysed by beta-ureidopropionase: upb1.

[Further reactions]
  L-Valine <=> 3-Methyl-2-oxobutanoic acid. L-Valine + 2-Oxoglutarate <=> 3-Methyl-2-oxobutanoic acid + L-Glutamate (R01214, EC 2.6.1.42). Catalysed by branched-chain amino acid aminotransferase: bcat2 (137167860), bcat1 (137176271).
  3-Aminopropanal => beta-Alanine. 3-Aminopropanal + NAD+ + H2O <=> beta-Alanine + NADH + H+ (R00904, EC 1.2.1.3). Catalysed by aldehyde dehydrogenase (NAD+): aldh16a1 (137168488), 137185612, 137185613, 137192016, aldh3a2b (137195772).
  Pantetheine 4'-phosphate <=> Dephospho-CoA. Dephospho-CoA + H2O <=> Pantetheine 4'-phosphate + AMP (R03036, EC 3.6.1.9). Catalysed by ectonucleotide pyrophosphatase/phosphodiesterase family member 1/3: enpp1 (137168838), 137198198.
  CoA + Apo-[acyl-carrier protein] => Acyl-carrier protein + Adenosine 3',5'-bisphosphate. CoA + Apo-[acyl-carrier protein] <=> Adenosine 3',5'-bisphosphate + Acyl-carrier protein (R01625, EC 2.7.8.-). Catalysed by 4'-phosphopantetheinyl transferase: aasdhppt (137185987).
  Pantetheine => Pantetheine 4'-phosphate. ATP + Pantetheine <=> ADP + Pantetheine 4'-phosphate (R02971, EC 2.7.1.33). Catalysed by type II pantothenate kinase: pank1a, pank2.
  N-((R)-Pantothenoyl)-L-cysteine => (R)-4'-Phosphopantothenoyl-L-cysteine. ATP + N-((R)-Pantothenoyl)-L-cysteine <=> ADP + (R)-4'-Phosphopantothenoyl-L-cysteine (R04391, EC 2.7.1.33). Catalysed by type II pantothenate kinase: pank1a, pank2.

This pathway is Pantothenate and CoA biosynthesis - Thunnus thynnus (Atlantic bluefin tuna).
KEGG pathway tty00770
Class: Metabolism > Metabolism of cofactors and vitamins

[Modules complete in this genome]
  Pyrimidine degradation, uracil => beta-alanine, thymine => 3-aminoisobutanoate (M00046)
  Coenzyme A biosynthesis, pantothenate => CoA (M00120)
